Glycerophospholipid metabolism in Thiorhodococcus drewsii AZ1

Class: Membrane lipid metabolism. Proteins placed by automatic annotation (unreviewed entries).

Member: glycerol-3-phosphate dehydrogenase [NAD(P)(+)] (EC 1.1.1.94); glycerol-3-phosphate dehydrogenase (NAD(+)) (EC 1.1.1.8). Genes: gpsA (ThidrDRAFT_2167, G2E1K4)
  sn-glycerol 3-phosphate + NAD(+) = dihydroxyacetone phosphate + NADH + H(+) [RHEA:11092]
  sn-glycerol 3-phosphate + NADP(+) = dihydroxyacetone phosphate + NADPH + H(+) [RHEA:11096]
